# Biosynthesis of various plant secondary metabolites - Pantoea ananatis PA13
KEGG pathway paq00999
Organism: Pantoea ananatis PA13 (Prokaryotes > Bacteria > Enterobacteria > Pantoea)
Genes are placed on KEGG's reference pathway by orthology. The organism may not use every step.
Class: Metabolism > Biosynthesis of other secondary metabolites

[Reactions]
L-Methionine => S-Adenosyl-L-methionine. Orthophosphate + Diphosphate + S-Adenosyl-L-methionine <=> ATP + L-Methionine + H2O (R00177, EC 2.5.1.6). Catalysed by S-adenosylmethionine synthetase: PAGR_g0872.
cis-beta-D-Glucosyl-2-hydroxycinnamate => cis-2-Hydroxycinnamate. cis-beta-D-Glucosyl-2-hydroxycinnamate + H2O <=> cis-2-Hydroxycinnamate + D-Glucose (R04998, EC 3.2.1.21). Catalysed by beta-glucosidase: PAGR_g2911.
3-Dehydroshikimate => 3,5-Dehydroshikimate. 3-Dehydroshikimate + NADP+ <=> 3,5-Dehydroshikimate + NADPH + H+ (R12885, EC 1.1.1.25). Catalysed by shikimate dehydrogenase: PAGR_g0449.
